A KEGG organism pathway
Organism: Hermetia illucens (black soldier fly) (Eukaryotes > Animals > Insects > Diptera)
Derived from the reference map by orthology, which does not show that the pathway is active here.

Reactions
  Phenylpyruvate <=> L-Phenylalanine. L-Phenylalanine + 2-Oxoglutarate <=> Phenylpyruvate + L-Glutamate (R00694, EC 2.6.1.1, 2.6.1.5). Catalysed by tyrosine aminotransferase: Tat (119657856); aspartate aminotransferase, cytoplasmic: Got1 (119650287); aspartate aminotransferase, mitochondrial: Got2 (119653618).
  Phenylpyruvate => 2-Hydroxyphenylacetate. Phenylpyruvate + Oxygen <=> 2-Hydroxyphenylacetate + CO2 (R01372, EC 1.13.11.27). Catalysed by 4-hydroxyphenylpyruvate dioxygenase: 119648372.
  Phenylacetaldehyde <=> Phenylacetic acid. Phenylacetaldehyde + NAD+ + H2O <=> Phenylacetic acid + NADH + H+ (R02536, EC 1.2.1.5). Catalysed by aldehyde dehydrogenase (NAD(P)+): Aldh-III (119646976).
  Phenylacetaldehyde <=> Phenylacetic acid. Phenylacetaldehyde + NADP+ + H2O <=> Phenylacetic acid + NADPH + H+ (R02537, EC 1.2.1.5). Catalysed by aldehyde dehydrogenase (NAD(P)+): Aldh-III.
  L-Phenylalanine => Phenethylamine. L-Phenylalanine <=> Phenethylamine + CO2 (R00699, EC 4.1.1.28). Catalysed by aromatic-L-amino-acid/L-tryptophan decarboxylase: 119650592.
  L-Phenylalanine => L-Tyrosine. Tetrahydrobiopterin + L-Phenylalanine + Oxygen <=> Dihydrobiopterin + L-Tyrosine + H2O (R01795, EC 1.14.16.1). Catalysed by phenylalanine-4-hydroxylase: 119649507.

This pathway is Phenylalanine metabolism - Hermetia illucens (black soldier fly).
KEGG pathway his00360
Class: Metabolism > Amino acid metabolism
